Pathway: Fatty acid degradation - Thermococcus celer
KEGG pathway tce00071
Organism: Thermococcus celer (Prokaryotes > Archaea > Methanobacteriota > Thermococcus)
Projected from a reference pathway through KEGG orthologs, so not all of it need apply to this organism.
Only part of this genome's gene assignments is listed here.
Class: Metabolism > Lipid metabolism

## Reactions
  3-Oxohexanoyl-CoA <=> Butanoyl-CoA + Acetyl-CoA. Acetyl-CoA + Butanoyl-CoA <=> CoA + 3-Oxohexanoyl-CoA (R01177, EC 2.3.1.9). Catalysed by acetyl-CoA C-acetyltransferase: A3L02_04570.
  Acetoacetyl-CoA <=> Acetyl-CoA. 2 Acetyl-CoA <=> CoA + Acetoacetyl-CoA (R00238, EC 2.3.1.9). Catalysed by acetyl-CoA C-acetyltransferase: A3L02_04570.
  Oxidized rubredoxin => Reduced rubredoxin. 2 Reduced rubredoxin + NAD+ + H+ <=> 2 Oxidized rubredoxin + NADH (R02000, EC 1.18.1.4). Catalysed by rubredoxin---NAD(P)+ reductase: A3L02_02820.
  Reduced rubredoxin <=> Oxidized rubredoxin. 2 Reduced rubredoxin + NADP+ + H+ <=> 2 Oxidized rubredoxin + NADPH (R02002, EC 1.18.1.4). Catalysed by rubredoxin---NAD(P)+ reductase: A3L02_02820.
